coenzyme B biosynthesis in Candidatus Scatosoma pullistercoris
Subsystem of SRR22360832_bin.23 (ParkinsonLab/Chicken_microbiome), a genome-scale metabolic model of Candidatus Scatosoma pullistercoris. It holds 4 reactions and 1 gene.

- NAD + Isocitrate -> NADH + 2-Oxoglutarate + CO2 in the cytosol. Isocitrate:NAD+ oxidoreductase (decarboxylating) (EC 1.1.1.87, 1.1.1.286), encoded by k141_34095_486_1607. KEGG R00709; MetaNetX MNXR100782.
- NAD + Homoisocitrate -> NADH + CO2 + 2-Oxoadipate in the cytosol. (1R,2S)-1-hydroxybutane-1,2,4-tricarboxylate:NAD+ oxidoreductase (decarboxylating) (EC 1.1.1.87, 1.1.1.286), encoded by k141_34095_486_1607. KEGG R01934; MetaNetX MNXR107239.
- NAD + D-threo-Isocitric acid -> NADH + 2-Oxoglutarate + CO2 in the cytosol. Isocitrate:NAD+ oxidoreductase (decarboxylating) (EC 1.1.1.87, 1.1.1.286), encoded by k141_34095_486_1607.
- NAD + D-erythro-Isocitric acid -> NADH + 2-Oxoglutarate + CO2 in the cytosol. Isocitrate:NAD+ oxidoreductase (decarboxylating) (EC 1.1.1.87, 1.1.1.286), encoded by k141_34095_486_1607.